Organism: Fragaria vesca
Source: MapMan bin assignment (PLAZA 5.0)

Genes assigned to this bin (1):
- FvH4_6g31860

MapMan bin: Lipid metabolism > fatty acid biosynthesis > mitochondrial fatty acid synthase (mtFAS) system > malonyl-CoA synthetase (mtMCS)
Identifier: 5.1.5.3
Parent bin: Lipid metabolism > fatty acid biosynthesis > mitochondrial fatty acid synthase (mtFAS) system
